Organism: Legionella feeleii. Proteins placed by automatic annotation (unreviewed entries).

Member: 4-hydroxybenzoate polyprenyltransferase (EC 2.5.1.39). Genes: ubiA (Lfee_2977, A0A0W0TI73)
  all-trans-octaprenyl diphosphate + 4-hydroxybenzoate = 4-hydroxy-3-(all-trans-octaprenyl)benzoate + diphosphate [RHEA:27782]
Member: 2-methoxy-6-polyprenyl-1,4-benzoquinol methylase (EC 2.1.1.201); demethylmenaquinone methyltransferase (EC 2.1.1.163). Genes: ubiE (Lfee_0279, A0A0W0U884)
  a 2-methoxy-6-(all-trans-polyprenyl)benzene-1,4-diol + S-adenosyl-L-methionine = a 5-methoxy-2-methyl-3-(all-trans-polyprenyl)benzene-1,4-diol + S-adenosyl-L-homocysteine + H(+) [RHEA:28286]
  a 2-demethylmenaquinol + S-adenosyl-L-methionine = a menaquinol + S-adenosyl-L-homocysteine + H(+) [RHEA:42640]
Member: 4-hydroxy-3-polyprenylbenzoate decarboxylase (EC 4.1.1.98). Genes: ubiD (Lfee_1780, A0A0W0TMQ2)
  a 4-hydroxy-3-(all-trans-polyprenyl)benzoate + H(+) = a 2-(all-trans-polyprenyl)phenol + CO2 [RHEA:41680]
Member: 3-demethylubiquinol 3-O-methyltransferase (EC 2.1.1.64); 2-polyprenyl-6-hydroxyphenol methylase (EC 2.1.1.222). Genes: ubiG (Lfee_0971, A0A0W0U1N5)
  a 3-demethylubiquinol + S-adenosyl-L-methionine = a ubiquinol + S-adenosyl-L-homocysteine + H(+) [RHEA:44380]
  a 3-(all-trans-polyprenyl)benzene-1,2-diol + S-adenosyl-L-methionine = a 2-methoxy-6-(all-trans-polyprenyl)phenol + S-adenosyl-L-homocysteine + H(+) [RHEA:31411]
Member: 3-demethoxyubiquinol 3-hydroxylase (EC 1.14.99.60). Genes: coq7 (Lfee_2034, A0A0W0TKW2)
  a 5-methoxy-2-methyl-3-(all-trans-polyprenyl)benzene-1,4-diol + AH2 + O2 = a 3-demethylubiquinol + A + H2O [RHEA:50908]
Other members. Genes: ubiK (Lfee_2317, A0A0W0TK78), ubiH_1 (Lfee_1996, A0A0W0TKS8), ubiH_2 (Lfee_1997, A0A0W0TKV4), ubiB (Lfee_0277, A0A0W0U763), ubiJ (Lfee_0278, A0A0W0U7S8)

Pathway: ubiquinone biosynthesis (cofactor biosynthesis) in Legionella feeleii.
